1336250.3 (emmamglass/ProbioticsAndWomensHealth): Valine, leucine and isoleucine biosynthesis
Organism: Hallella seregens ATCC 51272
17 reactions and 9 genes.
The model file names no subsystems; reactions are grouped by the subsystem or pathway that their identifiers have in BiGG, VMH, KEGG or MetaCyc, so a group may be only a fragment of its pathway.
Gene identifiers with a prefix, such as pdt:Prede_0773, appear to be sequence matches in KEGG and can belong to other species.

1. (2R,3S)-3-isopropylmalate:NAD+ oxidoreductase (rxn37956_c), EC 1.1.1.85
   3-Isopropylmalate + NAD ⇌ 2-isopropyl-3-oxosuccinate + NADH + H+  (cytosol)
   Genes: pdt:Prede_0773

2. Dihydroxy-Acid Dehydratase (rxn27818_c), EC 4.2.1.9
   2,3-Dihydroxy-3-methylvalerate → H2O + 3MOP  (cytosol)
   Genes: pdt:Prede_0817

3. (S)-2-acetolactate pyruvate-lyase (carboxylating) (rxn30334_c), EC 2.2.1.6, 4.1.3.18
   2 Pyruvate + H+ → CO2 + (2S)-2-hydroxy-2-methyl-3-oxobutanoate  (cytosol)
   Genes: pdt:Prede_0815 or pdt:Prede_0816

4. (R)-2,3-Dihydroxy-3-methylbutanoate:NADP+ oxidoreductase (isomerizing) (rxn35351_c), EC 1.1.1.86
   NADPH + H+ + (2S)-2-hydroxy-2-methyl-3-oxobutanoate ⇌ NADP + (2R)-2,3-dihydroxy-3-methylbutanoate  (cytosol)
   Genes: pdt:Prede_0813

5. (R)-2,3-Dihydroxy-3-methylbutanoate hydro-lyase (rxn35527_c), EC 4.2.1.9
   (2R)-2,3-dihydroxy-3-methylbutanoate → H2O + 3-Methyl-2-oxobutanoate  (cytosol)
   Genes: pdt:Prede_0817

6. 2-Isopropylmalate Synthase (rxn30151_c), EC 2.3.3.13, 4.1.3.12
   H2O + Acetyl-CoA + 3-Methyl-2-oxobutanoate → 2-Isopropylmalate + CoA + H+  (cytosol)
   Genes: pdt:Prede_0777

7. Isopropylmalate Isomerase (rxn27543_c), EC 4.2.1.33
   2-Isopropylmalate ⇌ H2O + 2-Isopropylmaleate  (cytosol)
   Genes: pdt:Prede_0775 or pdt:Prede_0776

8. Isopropylmalate Isomerase (rxn33015_c), EC 4.2.1.33
   3-Isopropylmalate ⇌ 2-Isopropylmaleate + H2O  (cytosol)
   Genes: pdt:Prede_0775 or pdt:Prede_0776

9. (S)-2-Acetolactate methylmutase (rxn32500_c), EC 1.1.1.86, 5.4.99.3
   (2S)-2-hydroxy-2-methyl-3-oxobutanoate ⇌ 2-Oxo-3-hydroxyisovalerate  (cytosol)
   Genes: pdt:Prede_0813

10. (R)-2,3-Dihydroxy-3-methylbutanoate:NADP+ oxidoreductase (rxn31783_c), EC 1.1.1.86
   NADP + 2,3-Dihydroxy-isovalerate ⇌ NADPH + H+ + 2-Oxo-3-hydroxyisovalerate  (cytosol)
   Genes: pdt:Prede_0813

11. (R)-citramalate synthase (rxn31994_c), EC 2.3.1.182
   H2O + Pyruvate + Acetyl-CoA → D-Citramalate + CoA + H+  (cytosol)
   Genes: pdt:Prede_0774

12. (R)-2-Methylmalate Hydro-Lyase (rxn32196_c), EC 4.2.1.35
   D-Citramalate ⇌ H2O + Citraconate  (cytosol)
   Genes: pdt:Prede_0775 or pdt:Prede_0776

13. 2-methylmaleate hydratase (rxn33387_c)
   Citraconate + H2O ⇌ D-erythro-3-Methylmalate  (cytosol)
   Genes: pdt:Prede_0775 or pdt:Prede_0776

14. (2R,3S)-3-methylmalate:NAD+ oxidoreductase (rxn32091_c), EC 1.1.1.85
   D-erythro-3-Methylmalate + NAD → NADH + CO2 + 2-Oxobutyrate  (cytosol)
   Genes: pdt:Prede_0773

15. Acetolactate Synthase (rxn27667_c), EC 2.2.1.6
   Pyruvate + H+ + 2-Oxobutyrate ⇌ CO2 + 2-Aceto-2-hydroxybutanoate  (cytosol)
   Genes: pdt:Prede_0815 or pdt:Prede_0816

16. (S)-2-Aceto-2-hydroxybutanoate:NADP+ oxidoreductase (isomerizing) (rxn32798_c), EC 1.1.1.86, 5.4.99.3
   2-Aceto-2-hydroxybutanoate ⇌ (R)-3-Hydroxy-3-methyl-2-oxopentanoate  (cytosol)
   Genes: pdt:Prede_0813

17. (R)-2,3-Dihydroxy-3-methylpentanoate:NADP+ oxidoreductase (rxn31982_c), EC 1.1.1.86
   NADP + 2,3-Dihydroxy-3-methylvalerate ⇌ NADPH + H+ + (R)-3-Hydroxy-3-methyl-2-oxopentanoate  (cytosol)
   Genes: pdt:Prede_0813

Genes: pdt:Prede_0773, pdt:Prede_0817, pdt:Prede_0815, pdt:Prede_0816, pdt:Prede_0774, pdt:Prede_0777, pdt:Prede_0775, pdt:Prede_0776, pdt:Prede_0813